Transport, Inner Membrane in bacterium endosymbiont of Mortierella elongata FMR23 6
Subsystem of EMBL GEMs bacterium endosymbiont of Mortierella elongata FMR23 6, a genome-scale metabolic model of bacterium endosymbiont of Mortierella elongata FMR23 6. It holds 86 reactions and 37 genes.
The model file names no subsystems; reactions are grouped by the subsystem or pathway that their identifiers have in BiGG, VMH, KEGG or MetaCyc, so a group may be only a fragment of its pathway.

reaction | equation | compartment | EC | gene rule | PMID
2-Acyl-sn-glycero-3-phosphatidate (n-C12:0) transporter via facilitated diffusion (periplasm) | 2-dodecanoyl-sn-glycerol 3-phosphate [periplasm] → 2-dodecanoyl-sn-glycerol 3-phosphate [cytosol] | several | - | WP_045362508.1 | -
2-Acyl-sn-glycero-3-phosphatidate (n-C14:0) transporter via facilitated diffusion (periplasm) | 2-tetradecanoyl-sn-glycerol 3-phosphate [periplasm] → 2-tetradecanoyl-sn-glycerol 3-phosphate [cytosol] | several | - | WP_045362508.1 | -
2-Acyl-sn-glycero-3-phosphatidate (n-C14:1) transporter via facilitated diffusion (periplasm) | 2-tetradec-7-enoyl-sn-glycerol 3-phosphate [periplasm] → 2-tetradec-7-enoyl-sn-glycerol 3-phosphate [cytosol] | several | - | WP_045362508.1 | -
2-Acyl-sn-glycero-3-phosphatidate (n-C16:0) transporter via facilitated diffusion (periplasm) | 2-hexadecanoyl-sn-glycerol 3-phosphate [periplasm] → 2-hexadecanoyl-sn-glycerol 3-phosphate [cytosol] | several | - | WP_045362508.1 | -
2-Acyl-sn-glycero-3-phosphatidate (n-C16:1) transporter via facilitated diffusion (periplasm) | 2-hexadec-9-enoyl-sn-glycerol 3-phosphate [periplasm] → 2-hexadec-9-enoyl-sn-glycerol 3-phosphate [cytosol] | several | - | WP_045362508.1 | -
2-Acyl-sn-glycero-3-phosphatidate (n-C18:0) transporter via facilitated diffusion (periplasm) | 2-octadecanoyl-sn-glycerol 3-phosphate [periplasm] → 2-octadecanoyl-sn-glycerol 3-phosphate [cytosol] | several | - | WP_045362508.1 | -
2-Acyl-sn-glycero-3-phosphatidate (n-C18:1) transporter via facilitated diffusion (periplasm) | 2-octadec-11-enoyl-sn-glycerol 3-phosphate [periplasm] → 2-octadec-11-enoyl-sn-glycerol 3-phosphate [cytosol] | several | - | WP_045362508.1 | -
2-Acyl-sn-glycero-3-phosphoethanolamine (n-C12:0) transporter via facilitated diffusion (periplasm) | 2-Acyl-sn-glycero-3-phosphoethanolamine (n-C12:0) [periplasm] → 2-Acyl-sn-glycero-3-phosphoethanolamine (n-C12:0) [cytosol] | several | - | WP_045362508.1 | -
2-Acyl-sn-glycero-3-phosphoethanolamine (n-C14:0) transporter via facilitated diffusion (periplasm) | 2-Acyl-sn-glycero-3-phosphoethanolamine (n-C14:0) [periplasm] → 2-Acyl-sn-glycero-3-phosphoethanolamine (n-C14:0) [cytosol] | several | - | WP_045362508.1 | -
2-Acyl-sn-glycero-3-phosphoethanolamine (n-C14:1) transporter via facilitated diffusion (periplasm) | 2-Acyl-sn-glycero-3-phosphoethanolamine (n-C14:1) [periplasm] → 2-Acyl-sn-glycero-3-phosphoethanolamine (n-C14:1) [cytosol] | several | - | WP_045362508.1 | -
2-Acyl-sn-glycero-3-phosphoethanolamine (n-C16:0) transporter via facilitated diffusion (periplasm) | 2-Acyl-sn-glycero-3-phosphoethanolamine (n-C16:0) [periplasm] → 2-Acyl-sn-glycero-3-phosphoethanolamine (n-C16:0) [cytosol] | several | - | WP_045362508.1 | -
2-Acyl-sn-glycero-3-phosphoethanolamine (n-C16:1) transporter via facilitated diffusion (periplasm) | 2-Acyl-sn-glycero-3-phosphoethanolamine (n-C16:1) [periplasm] → 2-Acyl-sn-glycero-3-phosphoethanolamine (n-C16:1) [cytosol] | several | - | WP_045362508.1 | -
2-Acyl-sn-glycero-3-phosphoethanolamine (n-C18:0) transporter via facilitated diffusion (periplasm) | 2-Acyl-sn-glycero-3-phosphoethanolamine (n-C18:0) [periplasm] → 2-Acyl-sn-glycero-3-phosphoethanolamine (n-C18:0) [cytosol] | several | - | WP_045362508.1 | -
2-Acyl-sn-glycero-3-phosphoethanolamine (n-C18:1) transporter via facilitated diffusion (periplasm) | 2-Acyl-sn-glycero-3-phosphoethanolamine (n-C18:1) [periplasm] → 2-Acyl-sn-glycero-3-phosphoethanolamine (n-C18:1) [cytosol] | several | - | WP_045362508.1 | -
2-Acyl-sn-glycero-3-phosphoglycerol (n-C12:0) transporter via facilitated diffusion (periplasm) | 2-Acyl-sn-glycero-3-phosphoglycerol (n-C12:0) [periplasm] → 2-Acyl-sn-glycero-3-phosphoglycerol (n-C12:0) [cytosol] | several | - | WP_045362508.1 | -
2-Acyl-sn-glycero-3-phosphoglycerol (n-C14:0) transporter via facilitated diffusion (periplasm) | 2-Acyl-sn-glycero-3-phosphoglycerol (n-C14:0) [periplasm] → 2-Acyl-sn-glycero-3-phosphoglycerol (n-C14:0) [cytosol] | several | - | WP_045362508.1 | -
2-Acyl-sn-glycero-3-phosphoglycerol (n-C14:1) transporter via facilitated diffusion (periplasm) | 2-Acyl-sn-glycero-3-phosphoglycerol (n-C14:1) [periplasm] → 2-Acyl-sn-glycero-3-phosphoglycerol (n-C14:1) [cytosol] | several | - | WP_045362508.1 | -
2-Acyl-sn-glycero-3-phosphoglycerol (n-C16:0) transporter via facilitated diffusion (periplasm) | 2-Acyl-sn-glycero-3-phosphoglycerol (n-C16:0) [periplasm] → 2-Acyl-sn-glycero-3-phosphoglycerol (n-C16:0) [cytosol] | several | - | WP_045362508.1 | -
2-Acyl-sn-glycero-3-phosphoglycerol (n-C16:1) transporter via facilitated diffusion (periplasm) | 2-Acyl-sn-glycero-3-phosphoglycerol (n-C16:1) [periplasm] → 2-Acyl-sn-glycero-3-phosphoglycerol (n-C16:1) [cytosol] | several | - | WP_045362508.1 | -
2-Acyl-sn-glycero-3-phosphoglycerol (n-C18:0) transporter via facilitated diffusion (periplasm) | 2-Acyl-sn-glycero-3-phosphoglycerol (n-C18:0) [periplasm] → 2-Acyl-sn-glycero-3-phosphoglycerol (n-C18:0) [cytosol] | several | - | WP_045362508.1 | -
2-Acyl-sn-glycero-3-phosphoglycerol (n-C18:1) transporter via facilitated diffusion (periplasm) | 2-Acyl-sn-glycero-3-phosphoglycerol (n-C18:1) [periplasm] → 2-Acyl-sn-glycero-3-phosphoglycerol (n-C18:1) [cytosol] | several | - | WP_045362508.1 | -
4 hydroxyphenylacetate transport in via proton symport periplasm | H+ [periplasm] + 4-Hydroxyphenylacetate [periplasm] → H+ [cytosol] + 4-Hydroxyphenylacetate [cytosol] | several | - | WP_052393809.1 | -
4-aminobutyrate transport in via proton symport (periplasm) | 4-Aminobutanoate [periplasm] + H+ [periplasm] → 4-Aminobutanoate [cytosol] + H+ [cytosol] | several | - | WP_045366254.1 | -
D-alanyl-D-alanine (DalaDala) transport via ABC system (periplasm) | ATP [cytosol] + H2O [cytosol] + D-Alanyl-D-alanine [periplasm] → ADP [cytosol] + D-Alanyl-D-alanine [cytosol] + H+ [cytosol] + Phosphate [cytosol] | several | - | WP_026921650.1 and WP_045364104.1 and WP_045364107.1 and WP_045364110.1 and WP_045364180.1 | -
L-arginine transport via ABC system (periplasm) | ATP [cytosol] + H2O [cytosol] + L-Arginine [periplasm] → ADP [cytosol] + L-Arginine [cytosol] + H+ [cytosol] + Phosphate [cytosol] | several | 3.6.3.21 | (WP_045363627.1 and WP_045363630.1 and WP_045363633.1) or (WP_045363624.1 and WP_045363627.1 and WP_045363630.1 and WP_045363633.1) | -
L-aspartate transport via ABC system (periplasm) | ATP [cytosol] + H2O [cytosol] + L-Aspartate [periplasm] → ADP [cytosol] + L-Aspartate [cytosol] + H+ [cytosol] + Phosphate [cytosol] | several | 3.6.3.21 | WP_026921131.1 and WP_045363288.1 and WP_045363290.1 and WP_045363292.1 | -
L-Cysteinylglycine (Cys-Gly) transport via ABC system (periplasm) | ATP [cytosol] + H2O [cytosol] + Cys-Gly [periplasm] → ADP [cytosol] + Cys-Gly [cytosol] + H+ [cytosol] + Phosphate [cytosol] | several | - | WP_026921650.1 and WP_045364104.1 and WP_045364107.1 and WP_045364110.1 and WP_045364180.1 | -
CO2 transporter via diffusion (periplasm) | CO2 [periplasm] ⇌ CO2 [cytosol] | several | - | none (spontaneous) | -
Iron (II) transport via ABC system (GTP) (periplasm) | GTP [cytosol] + H2O [cytosol] + Fe2+ [periplasm] → Fe2+ [cytosol] + GDP [cytosol] + H+ [cytosol] + Phosphate [cytosol] | several | - | WP_026920954.1 | -
Iron (III) transport via ABC system (GTP) (periplasm) | GTP [cytosol] + H2O [cytosol] + Fe3+ [periplasm] → Fe3+ [cytosol] + GDP [cytosol] + H+ [cytosol] + Phosphate [cytosol] | several | - | WP_026920954.1 | -
Enterochelin transport (secretion) | Enterochelin [cytosol] + H+ [periplasm] → H+ [cytosol] + Enterochelin [periplasm] | several | - | - | -
Formate transport via diffusion (cytoplasm to periplasm) | Formate [cytosol] → Formate [periplasm] | several | - | - | -
L-glutamate transport via ABC system (periplasm) | ATP [cytosol] + H2O [cytosol] + L-Glutamate [periplasm] → ADP [cytosol] + L-Glutamate [cytosol] + H+ [cytosol] + Phosphate [cytosol] | several | 3.6.3.21 | WP_026921131.1 and WP_045363288.1 and WP_045363290.1 and WP_045363292.1 | -
Glycerol transport via channel (periplasm) | Glycerol [cytosol] ⇌ Glycerol [periplasm] | several | - | none (spontaneous) | -
H2O transport via diffusion (periplasm) | H2O [periplasm] ⇌ H2O [cytosol] | several | - | none (spontaneous) | -
Hydrogen transport diffusion (periplasm) | H2 [periplasm] ⇌ H2 [cytosol] | several | - | none (spontaneous) | -
L-histidine transport via ABC system (periplasm) | ATP [cytosol] + H2O [cytosol] + L-Histidine [periplasm] → ADP [cytosol] + H+ [cytosol] + L-Histidine [cytosol] + Phosphate [cytosol] | several | 3.6.3.21 | WP_045363624.1 and WP_045363627.1 and WP_045363630.1 and WP_045363633.1 | -
L-histidine reversible transport via proton symport (periplasm) | H+ [periplasm] + L-Histidine [periplasm] ⇌ H+ [cytosol] + L-Histidine [cytosol] | several | - | - | -
Hypoxanthine transport (periplasm) | Hypoxanthine [periplasm] ⇌ Hypoxanthine [cytosol] | several | - | - | -
L-isoleucine transport via ABC system (periplasm) | ATP [cytosol] + H2O [cytosol] + L-Isoleucine [periplasm] → ADP [cytosol] + H+ [cytosol] + L-Isoleucine [cytosol] + Phosphate [cytosol] | several | - | WP_026921533.1 and WP_045364231.1 and WP_045364386.1 and WP_045364389.1 and WP_045366228.1 | -
KDO(2)-lipid IV A transport via ABC system (periplasm) | ATP [cytosol] + H2O [cytosol] + KDO(2)-lipid IV(A) [cytosol] → ADP [cytosol] + H+ [cytosol] + Phosphate [cytosol] + KDO(2)-lipid IV(A) [periplasm] | several | - | WP_026920723.1 or WP_045363110.1 | -
L-leucine transport via ABC system (periplasm) | ATP [cytosol] + H2O [cytosol] + L-Leucine [periplasm] → ADP [cytosol] + H+ [cytosol] + L-Leucine [cytosol] + Phosphate [cytosol] | several | - | WP_026921533.1 and WP_045364231.1 and WP_045364386.1 and WP_045364389.1 and WP_045366228.1 | -
L-lysine transport via ABC system (periplasm) | ATP [cytosol] + H2O [cytosol] + L-Lysine [periplasm] → ADP [cytosol] + H+ [cytosol] + L-Lysine [cytosol] + Phosphate [cytosol] | several | 3.6.3.21 | (WP_045363627.1 and WP_045363630.1 and WP_045363633.1) or (WP_045363624.1 and WP_045363627.1 and WP_045363630.1 and WP_045363633.1) | -
Methanol reversible transport via diffusion (periplasm) | Methanol [periplasm] ⇌ Methanol [cytosol] | several | - | none (spontaneous) | -
Phosphatidate transport via ABC system (n-C12:0, periplasm) | ATP [cytosol] + H2O [cytosol] + 1,2-didodecanoyl-sn-glycerol 3-phosphate [cytosol] → ADP [cytosol] + H+ [cytosol] + Phosphate [cytosol] + 1,2-didodecanoyl-sn-glycerol 3-phosphate [periplasm] | several | - | WP_026920723.1 or WP_045363110.1 | -
Phosphatidate transport via ABC system (n-C14:0, periplasm) | ATP [cytosol] + H2O [cytosol] + 1,2-ditetradecanoyl-sn-glycerol 3-phosphate [cytosol] → ADP [cytosol] + H+ [cytosol] + Phosphate [cytosol] + 1,2-ditetradecanoyl-sn-glycerol 3-phosphate [periplasm] | several | - | WP_026920723.1 or WP_045363110.1 | -
Phosphatidate transport via ABC system (n-C14:1, periplasm) | ATP [cytosol] + H2O [cytosol] + 1,2-ditetradec-7-enoyl-sn-glycerol 3-phosphate [cytosol] → ADP [cytosol] + H+ [cytosol] + Phosphate [cytosol] + 1,2-ditetradec-7-enoyl-sn-glycerol 3-phosphate [periplasm] | several | - | WP_026920723.1 or WP_045363110.1 | -
Phosphatidate transport via ABC system (n-C16:0, periplasm) | ATP [cytosol] + H2O [cytosol] + 1,2-dihexadecanoyl-sn-glycerol 3-phosphate [cytosol] → ADP [cytosol] + H+ [cytosol] + Phosphate [cytosol] + 1,2-dihexadecanoyl-sn-glycerol 3-phosphate [periplasm] | several | - | WP_026920723.1 or WP_045363110.1 | -
Phosphatidate transport via ABC system (n-C16:1, periplasm) | ATP [cytosol] + H2O [cytosol] + 1,2-dihexadec-9-enoyl-sn-glycerol 3-phosphate [cytosol] → ADP [cytosol] + H+ [cytosol] + Phosphate [cytosol] + 1,2-dihexadec-9-enoyl-sn-glycerol 3-phosphate [periplasm] | several | - | WP_026920723.1 or WP_045363110.1 | -
Phosphatidate transport via ABC system (n-C18:0, periplasm) | ATP [cytosol] + H2O [cytosol] + 1,2-dioctadecanoyl-sn-glycerol 3-phosphate [cytosol] → ADP [cytosol] + H+ [cytosol] + Phosphate [cytosol] + 1,2-dioctadecanoyl-sn-glycerol 3-phosphate [periplasm] | several | - | WP_026920723.1 or WP_045363110.1 | -
Phosphatidate transport via ABC system (n-C18:1, periplasm) | ATP [cytosol] + H2O [cytosol] + 1,2-dioctadec-11-enoyl-sn-glycerol 3-phosphate [cytosol] → ADP [cytosol] + H+ [cytosol] + Phosphate [cytosol] + 1,2-dioctadec-11-enoyl-sn-glycerol 3-phosphate [periplasm] | several | - | WP_026920723.1 or WP_045363110.1 | -
Phosphatidylethanolamine transport via ABC system (n-C12:0, periplasm) | ATP [cytosol] + H2O [cytosol] + Phosphatidylethanolamine (didodecanoyl, n-C12:0) [cytosol] → ADP [cytosol] + H+ [cytosol] + Phosphate [cytosol] + Phosphatidylethanolamine (didodecanoyl, n-C12:0) [periplasm] | several | - | WP_026920723.1 or WP_045363110.1 | -
Phosphatidylethanolamine transport via ABC system (n-C14:0, periplasm) | ATP [cytosol] + H2O [cytosol] + Phosphatidylethanolamine (ditetradecanoyl, n-C14:0) [cytosol] → ADP [cytosol] + H+ [cytosol] + Phosphate [cytosol] + Phosphatidylethanolamine (ditetradecanoyl, n-C14:0) [periplasm] | several | - | WP_026920723.1 or WP_045363110.1 | -
Phosphatidylethanolamine transport via ABC system (n-C14:1, periplasm) | ATP [cytosol] + H2O [cytosol] + Phosphatidylethanolamine (ditetradec-7-enoyl, n-C14:1) [cytosol] → ADP [cytosol] + H+ [cytosol] + Phosphate [cytosol] + Phosphatidylethanolamine (ditetradec-7-enoyl, n-C14:1) [periplasm] | several | - | WP_026920723.1 or WP_045363110.1 | -
Phosphatidylethanolamine transport via ABC system (n-C16:0, periplasm) | ATP [cytosol] + H2O [cytosol] + Phosphatidylethanolamine (dihexadecanoyl, n-C16:0) [cytosol] → ADP [cytosol] + H+ [cytosol] + Phosphate [cytosol] + Phosphatidylethanolamine (dihexadecanoyl, n-C16:0) [periplasm] | several | - | WP_026920723.1 or WP_045363110.1 | -
Phosphatidylethanolamine transport via ABC system (n-C16:1, periplasm) | ATP [cytosol] + H2O [cytosol] + Phosphatidylethanolamine (dihexadec-9enoyl, n-C16:1) [cytosol] → ADP [cytosol] + H+ [cytosol] + Phosphate [cytosol] + Phosphatidylethanolamine (dihexadec-9enoyl, n-C16:1) [periplasm] | several | - | WP_026920723.1 or WP_045363110.1 | -
Phosphatidylethanolamine transport via ABC system (n-C18:0, periplasm) | ATP [cytosol] + H2O [cytosol] + Phosphatidylethanolamine (dioctadecanoyl, n-C18:0) [cytosol] → ADP [cytosol] + H+ [cytosol] + Phosphate [cytosol] + Phosphatidylethanolamine (dioctadecanoyl, n-C18:0) [periplasm] | several | - | WP_026920723.1 or WP_045363110.1 | -
Phosphatidylethanolamine transport via ABC system (n-C18:1, periplasm) | ATP [cytosol] + H2O [cytosol] + Phosphatidylethanolamine (dioctadec-11-enoyl, n-C18:1) [cytosol] → ADP [cytosol] + H+ [cytosol] + Phosphate [cytosol] + Phosphatidylethanolamine (dioctadec-11-enoyl, n-C18:1) [periplasm] | several | - | WP_026920723.1 or WP_045363110.1 | -
Phosphatidylglycerol transport via ABC system (n-C12:0, periplasm) | ATP [cytosol] + H2O [cytosol] + Phosphatidylglycerol (didodecanoyl, n-C12:0) [cytosol] → ADP [cytosol] + H+ [cytosol] + Phosphate [cytosol] + Phosphatidylglycerol (didodecanoyl, n-C12:0) [periplasm] | several | - | WP_026920723.1 or WP_045363110.1 | -
Phosphatidylglycerol transport via ABC system (n-C14:0, periplasm) | ATP [cytosol] + H2O [cytosol] + Phosphatidylglycerol (ditetradecanoyl, n-C14:0) [cytosol] → ADP [cytosol] + H+ [cytosol] + Phosphate [cytosol] + Phosphatidylglycerol (ditetradecanoyl, n-C14:0) [periplasm] | several | - | WP_026920723.1 or WP_045363110.1 | -
Phosphatidylglycerol transport via ABC system (n-C14:1, periplasm) | ATP [cytosol] + H2O [cytosol] + Phosphatidylglycerol (ditetradec-7-enoyl, n-C14:1) [cytosol] → ADP [cytosol] + H+ [cytosol] + Phosphate [cytosol] + Phosphatidylglycerol (ditetradec-7-enoyl, n-C14:1) [periplasm] | several | - | WP_026920723.1 or WP_045363110.1 | -
Phosphatidylglycerol transport via ABC system (n-C16:0, periplasm) | ATP [cytosol] + H2O [cytosol] + Phosphatidylglycerol (dihexadecanoyl, n-C16:0) [cytosol] → ADP [cytosol] + H+ [cytosol] + Phosphate [cytosol] + Phosphatidylglycerol (dihexadecanoyl, n-C16:0) [periplasm] | several | - | WP_026920723.1 or WP_045363110.1 | -
Phosphatidylglycerol transport via ABC system (n-C16:1, periplasm) | ATP [cytosol] + H2O [cytosol] + Phosphatidylglycerol (dihexadec-9-enoyl, n-C16:1) [cytosol] → ADP [cytosol] + H+ [cytosol] + Phosphate [cytosol] + Phosphatidylglycerol (dihexadec-9-enoyl, n-C16:1) [periplasm] | several | - | WP_026920723.1 or WP_045363110.1 | -
Phosphatidylglycerol transport via ABC system (n-C18:0, periplasm) | ATP [cytosol] + H2O [cytosol] + Phosphatidylglycerol (dioctadecanoyl, n-C18:0) [cytosol] → ADP [cytosol] + H+ [cytosol] + Phosphate [cytosol] + Phosphatidylglycerol (dioctadecanoyl, n-C18:0) [periplasm] | several | - | WP_026920723.1 or WP_045363110.1 | -
Phosphatidylglycerol transport via ABC system (n-C18:1, periplasm) | ATP [cytosol] + H2O [cytosol] + Phosphatidylglycerol (dioctadec-11-enoyl, n-C18:1) [cytosol] → ADP [cytosol] + H+ [cytosol] + Phosphate [cytosol] + Phosphatidylglycerol (dioctadec-11-enoyl, n-C18:1) [periplasm] | several | - | WP_026920723.1 or WP_045363110.1 | -
Phosphatidylglycerophosphate transport via ABC system (n-C12:0, periplasm) | ATP [cytosol] + H2O [cytosol] + Phosphatidylglycerophosphate (didodecanoyl, n-C12:0) [cytosol] → ADP [cytosol] + H+ [cytosol] + Phosphate [cytosol] + Phosphatidylglycerophosphate (didodecanoyl, n-C12:0) [periplasm] | several | - | WP_026920723.1 or WP_045363110.1 | -
Phosphatidylglycerophosphate transport via ABC system (n-C14:0, periplasm) | ATP [cytosol] + H2O [cytosol] + Phosphatidylglycerophosphate (ditetradecanoyl, n-C14:0) [cytosol] → ADP [cytosol] + H+ [cytosol] + Phosphate [cytosol] + Phosphatidylglycerophosphate (ditetradecanoyl, n-C14:0) [periplasm] | several | - | WP_026920723.1 or WP_045363110.1 | -
Phosphatidylglycerophosphate transport via ABC system (n-C14:1, periplasm) | ATP [cytosol] + H2O [cytosol] + Phosphatidylglycerophosphate (ditetradec-7-enoyl, n-C14:1) [cytosol] → ADP [cytosol] + H+ [cytosol] + Phosphate [cytosol] + Phosphatidylglycerophosphate (ditetradec-7-enoyl, n-C14:1) [periplasm] | several | - | WP_026920723.1 or WP_045363110.1 | -
Phosphatidylglycerophosphate transport via ABC system (n-C16:0, periplasm) | ATP [cytosol] + H2O [cytosol] + Phosphatidylglycerophosphate (dihexadecanoyl, n-C16:0) [cytosol] → ADP [cytosol] + H+ [cytosol] + Phosphate [cytosol] + Phosphatidylglycerophosphate (dihexadecanoyl, n-C16:0) [periplasm] | several | - | WP_026920723.1 or WP_045363110.1 | -
Phosphatidylglycerophosphate transport via ABC system (n-C16:1, periplasm) | ATP [cytosol] + H2O [cytosol] + Phosphatidylglycerophosphate (dihexadec-9-enoyl, n-C16:1) [cytosol] → ADP [cytosol] + H+ [cytosol] + Phosphate [cytosol] + Phosphatidylglycerophosphate (dihexadec-9-enoyl, n-C16:1) [periplasm] | several | - | WP_026920723.1 or WP_045363110.1 | -
Phosphatidylglycerophosphate transport via ABC system (n-C18:0, periplasm) | ATP [cytosol] + H2O [cytosol] + Phosphatidylglycerophosphate (dioctadecanoyl, n-C18:0) [cytosol] → ADP [cytosol] + H+ [cytosol] + Phosphate [cytosol] + Phosphatidylglycerophosphate (dioctadecanoyl, n-C18:0) [periplasm] | several | - | WP_026920723.1 or WP_045363110.1 | -
Phosphatidylglycerophosphate transport via ABC system (n-C18:1, periplasm) | ATP [cytosol] + H2O [cytosol] + Phosphatidylglycerophosphate (dioctadec-11-enoyl, n-C18:1) [cytosol] → ADP [cytosol] + H+ [cytosol] + Phosphate [cytosol] + Phosphatidylglycerophosphate (dioctadec-11-enoyl, n-C18:1) [periplasm] | several | - | WP_026920723.1 or WP_045363110.1 | -
H+/Propionate symporter (periplasm) | H+ [periplasm] + Propionate (n-C3:0) [periplasm] → H+ [cytosol] + Propionate (n-C3:0) [cytosol] | several | - | - | -
L-Prolinylglycine (Pro-Gly) transport via ABC system (periplasm) | ATP [cytosol] + H2O [cytosol] + L-Prolinylglycine [periplasm] → ADP [cytosol] + H+ [cytosol] + Phosphate [cytosol] + L-Prolinylglycine [cytosol] | several | - | WP_026921650.1 and WP_045364104.1 and WP_045364107.1 and WP_045364110.1 and WP_045364180.1 | -
Putrescine transport via ABC system (periplasm) | ATP [cytosol] + H2O [cytosol] + Putrescine [periplasm] → ADP [cytosol] + H+ [cytosol] + Phosphate [cytosol] + Putrescine [cytosol] | several | 3.6.3.31 | WP_045362931.1 or (WP_026921812.1 and WP_026921813.1 and WP_026921814.1 and WP_081953580.1) or (WP_045362448.1 and WP_045362460.1 and WP_045362931.1 and WP_045365645.1) or (WP_045362460.1 and WP_045362931.1 and WP_045365645.1 and WP_081953583.1) | -
Putrescine/ornithine antiporter (periplasm) | Ornithine [cytosol] + Putrescine [periplasm] ⇌ Putrescine [cytosol] + Ornithine [periplasm] | several | - | - | -
Ornithine transport via ABC system (periplasm) | ATP [cytosol] + H2O [cytosol] + Ornithine [periplasm] → ADP [cytosol] + H+ [cytosol] + Ornithine [cytosol] + Phosphate [cytosol] | several | 3.6.3.21 | (WP_045363627.1 and WP_045363630.1 and WP_045363633.1) or (WP_045363624.1 and WP_045363627.1 and WP_045363630.1 and WP_045363633.1) | -
Spermidine transport via ABC system (periplasm) | ATP [cytosol] + H2O [cytosol] + Spermidine [periplasm] → ADP [cytosol] + H+ [cytosol] + Phosphate [cytosol] + Spermidine [cytosol] | several | 3.6.3.31 | (WP_045362448.1 and WP_045362460.1 and WP_045362931.1 and WP_045365645.1) or (WP_045362460.1 and WP_045362931.1 and WP_045365645.1 and WP_081953583.1) | -
L-threonine transport via ABC system (periplasm) | ATP [cytosol] + H2O [cytosol] + L-Threonine [periplasm] → ADP [cytosol] + H+ [cytosol] + Phosphate [cytosol] + L-Threonine [cytosol] | several | - | WP_026921533.1 and WP_045364231.1 and WP_045364386.1 and WP_045364389.1 and WP_045366228.1 | -
L-valine transport via ABC system (periplasm) | ATP [cytosol] + H2O [cytosol] + L-Valine [periplasm] → ADP [cytosol] + H+ [cytosol] + Phosphate [cytosol] + L-Valine [cytosol] | several | - | WP_026921533.1 and WP_045364231.1 and WP_045364386.1 and WP_045364389.1 and WP_045366228.1 | -
Arsenate reversible transport via symport (periplasm) | H+ [periplasm] + Arsenate [periplasm] ⇌ Arsenate [cytosol] + H+ [cytosol] | several | - | WP_026920934.1 | -
Arsenate transporter via sodium antiport (periplasm) | Arsenate [cytosol] + Sodium [periplasm] → Sodium [cytosol] + Arsenate [periplasm] | several | - | - | -
D-arabinose transport via proton symport (periplasm) | H+ [periplasm] + D Arabinose [periplasm] → H+ [cytosol] + D Arabinose [cytosol] | several | - | WP_045361860.1 | -
D-arabinose transport via proton antiport (periplasm) | H+ [periplasm] + D Arabinose [cytosol] → H+ [cytosol] + D Arabinose [periplasm] | several | - | - | -
Indole transport via proton symport, irreversible (periplasm) | H+ [cytosol] + Indole [cytosol] → H+ [periplasm] + Indole [periplasm] | several | - | WP_045363107.1 or (WP_045363107.1 and WP_081953501.1) | -
Indole transport via proton symport, reversible (periplasm) | H+ [periplasm] + Indole [periplasm] ⇌ H+ [cytosol] + Indole [cytosol] | several | - | - | -